One subsystem of AGORA2 Bacteroides uniformis ERR2230119, a genome-scale metabolic model of Bacteroides uniformis ERR2230119, version 2.01: 13 reactions and 12 genes.

reaction | equation | compartment | EC | gene rule | PMID
ATP phosphoribosyltransferase | ATP + 5-Phospho-alpha-D-ribose 1-diphosphate -> Diphosphate + 1-(5-Phosphoribosyl)-ATP | cytosol | 2.4.2.17 | ERR2230119.contigs.RAST.CDS.2404 | -
phosphoribosyl-ATP pyrophosphatase | H2O + 1-(5-Phosphoribosyl)-ATP -> H+ + Diphosphate + 1-(5-Phosphoribosyl)-AMP | cytosol | 3.6.1.31 | ERR2230119.contigs.RAST.CDS.3478 and ERR2230119.contigs.RAST.CDS.3478 | -
phosphoribosyl-AMP cyclohydrolase | H2O + 1-(5-Phosphoribosyl)-AMP -> 1-(5-Phosphoribosyl)-5-[(5-phosphoribosylamino)methylideneamino]imidazole-4-carboxamide | cytosol | 3.5.4.19 | ERR2230119.contigs.RAST.CDS.3478 and ERR2230119.contigs.RAST.CDS.3478 | -
1-(5-phosphoribosyl)-5-[(5-phosphoribosylamino)methylideneamino)imidazole-4-carboxamide isomerase | 1-(5-Phosphoribosyl)-5-[(5-phosphoribosylamino)methylideneamino]imidazole-4-carboxamide <-> 5-[(5-phospho-1-deoxyribulos-1-ylamino)methylideneamino]-1-(5-phosphoribosyl)imidazole-4-carboxamide | cytosol | 5.3.1.16 | ERR2230119.contigs.RAST.CDS.3476 | -
Imidazole-glycerol-3-phosphate synthase | L-glutamine + 5-[(5-phospho-1-deoxyribulos-1-ylamino)methylideneamino]-1-(5-phosphoribosyl)imidazole-4-carboxamide -> 5-Amino-1-(5-Phospho-D-ribosyl)imidazole-4-carboxamide + D-erythro-1-(Imidazol-4-yl)glycerol 3-phosphate + L-glutamate + H+ | cytosol | 2.4.2.- | ERR2230119.contigs.RAST.CDS.3475 and ERR2230119.contigs.RAST.CDS.3477 | -
imidazoleglycerol-phosphate dehydratase | D-erythro-1-(Imidazol-4-yl)glycerol 3-phosphate -> H2O + 3-(Imidazol-4-yl)-2-oxopropyl phosphate | cytosol | 4.2.1.19 | ERR2230119.contigs.RAST.CDS.2401 | -
Histidinol-phosphate aminotransferase (EC 2.6.1.9) | 2-Oxoglutarate + L-Histidinol phosphate <-> L-glutamate + 3-(Imidazol-4-yl)-2-oxopropyl phosphate | cytosol | 2.6.1.9 | ERR2230119.contigs.RAST.CDS.1786 and ERR2230119.contigs.RAST.CDS.2402 | -
histidinol-phosphatase | H2O + L-Histidinol phosphate -> L-Histidinol + phosphate | cytosol | 3.1.3.15 | ERR2230119.contigs.RAST.CDS.2401 | -
L-histidinol:NAD+ oxidoreductase | L-Histidinol + NAD+ <-> H+ + L-Histidinal + NADH | cytosol | - | ERR2230119.contigs.RAST.CDS.2403 | -
L-histidinal:NAD+ oxidoreductase | H2O + L-Histidinal + NAD+ -> 2 H+ + L-histidine + NADH | cytosol | - | ERR2230119.contigs.RAST.CDS.2403 | -
Histidase | L-histidine -> Ammonium + Urocanate | cytosol | 4.3.1.3 | ERR2230119.contigs.RAST.CDS.393 | -
Urocanase | H2O + Urocanate -> 4-Imidazolone-5-propanoate | cytosol | 4.2.1.49 | ERR2230119.contigs.RAST.CDS.397 | -
Imidazolonepropionase | 4-Imidazolone-5-propanoate + H2O -> N-Formimidoyl-L-glutamate + H+ | cytosol | 3.5.2.7 | ERR2230119.contigs.RAST.CDS.395 | -

Subsystem: Histidine metabolism